# A0A0G2K6K3
Organism: Rattus norvegicus (translated from human by orthology)
Evidence: text mining, prediction, high-throughput screens or automatic expansion of pathway diagrams; not curated as such by hand
Identifier: A0A0G2K6K3

Text-mined or predicted regulation:
- Transcription factors without a cited paper, each regulates transcription of A0A0G2K6K3: Cebpz [ReMap, DoRothEA confidence D]; E2f4, Foxa1, Gata3, Hnf4a [PAZAR, DoRothEA confidence D]